Regulon: 477540 targets
Species: Arabidopsis lyrata
Database: PlantRegMap
Method: promoter motif matches that lie in conserved elements or pass the FunTFBS conservation filter

Targets with a functional binding site (FunTFBS) (30):
356337, 471195, 472641, 474670, 475696, 476486, 477537, 477747, 477938, 477942, 483239, 483452, 483663, 483815, 485244, 489502, 494763, 903382, 915044, 915140, 921121, 922273, 924834, 927555, 928039,
931629, 935279, 935712, 937458, 944834

Targets with a motif in a conserved element (166):
312123, 314007, 315497, 315563, 317213, 317360, 321237, 322516, 324170, 324883, 328381, 330667, 331925, 337025, 338031, 344116, 347231, 349529, 351649, 353036, 353319, 355565, 357353, 357601, 358942,
470113, 471023, 471578, 471794, 472044, 473094, 473321, 474038, 475147, 475174, 475423, 475801, 476449, 477563, 477600, 478064, 478066, 478067, 478165, 479069, 479217, 479387, 479525, 479837, 480086,
480100, 480365, 480474, 480564, 480607, 480923, 480959, 481150, 481248, 481790, 482098, 482208, 482729, 483117, 483329, 483386, 483439, 484088, 484486, 484876, 487097, 487319, 487456, 487492, 487581,
488161, 488177, 488216, 488280, 488515, 488583, 489336, 489701, 489841, 490337, 490508, 490805, 491390, 491580, 491698, 491705, 492601, 492658, 492949, 493008, 493188, 493573, 493828, 493831, 495070,
495120, 495172, 495533, 495564, 496513, 888546, 890380, 892752, 898391, 901222, 901243, 901715, 903586, 904265, 906175, 906742, 909785, 911640, 912582, 912699, 913079, 914217, 917298, 918566, 920029,
921142, 921722, 923232, 923318, 924524, 925426, 926066, 926689, 927471, 927734, 927821, 928124, 928513, 928750, 930308, 931063, 932005, 933867, 934902, 935175, 935409, 937036, 937361, 938226, 939208,
939607, 939941, 940786, 941770, 942976, 942977, 944295, 944510, 944554, 944964, 947013, 947573, 948881, 949166, 950184, 950423
